Pentose phosphate pathway in Roseovarius indicus

Class: Carbohydrate degradation. Proteins placed by automatic annotation (unreviewed entries).

Sub-pathway: D-ribose 5-phosphate from D-ribulose 5-phosphate (non-oxidative stage)
Step 1 of 1: ribose-5-phosphate isomerase (EC 5.3.1.6). Genes: rpiA (XM52_11975, A0A0T5P8K9)
  aldehydo-D-ribose 5-phosphate = D-ribulose 5-phosphate [RHEA:14657]

Sub-pathway: D-glyceraldehyde 3-phosphate and beta-D-fructose 6-phosphate from D-ribose 5-phosphate and D-xylulose 5-phosphate (non-oxidative stage)
Step 2 of 3: transaldolase (EC 2.2.1.2). Genes: tal (XM52_12325, A0A0T5PA98)
  D-sedoheptulose 7-phosphate + D-glyceraldehyde 3-phosphate = D-erythrose 4-phosphate + beta-D-fructose 6-phosphate [RHEA:17053]

Sub-pathway: D-ribulose 5-phosphate from D-glucose 6-phosphate (oxidative stage)
Step 1 of 3: glucose-6-phosphate dehydrogenase (NADP(+)) (EC 1.1.1.49); glucose-6-phosphate dehydrogenase [NAD(P)(+)] (EC 1.1.1.363). Genes: zwf (XM52_10260, A0A0T5PAP1)
  D-glucose 6-phosphate + NADP(+) = 6-phospho-D-glucono-1,5-lactone + NADPH + H(+) [RHEA:15841]
Step 2 of 3: 6-phosphogluconolactonase (EC 3.1.1.31). Genes: pgl (XM52_10265, A0A0T5PAH4)
  6-phospho-D-glucono-1,5-lactone + H2O = 6-phospho-D-gluconate + H(+) [RHEA:12556]
Step 3 of 3: phosphogluconate dehydrogenase (NADP(+)-dependent, decarboxylating) (EC 1.1.1.44). Genes: XM52_17140 (A0A0T5P6J0)
  6-phospho-D-gluconate + NADP(+) = D-ribulose 5-phosphate + CO2 + NADPH [RHEA:10116]
